EMBL GEMs Vibrio metschnikovii CIP 69 14: Nitrogen metabolism
Organism: Vibrio metschnikovii CIP 69 14
8 reactions and 5 genes.
The model file names no subsystems; reactions are grouped by the subsystem or pathway that their identifiers have in BiGG, VMH, KEGG or MetaCyc, so a group may be only a fragment of its pathway.

- Dopamine + H2O + O2 → 3,4-Dihydroxyphenylacetaldehyde + Hydrogen peroxide + Ammonium in the periplasm. 4-(2-Aminoethyl)-1,2-benzenediol:oxygen oxidoreductase(deaminating)(flavin-containing) (EC 1.4.99.4), no gene assigned.
- Allantoin + H2O → Allantoate + H+ in the cytosol. Allantoinase (EC 3.5.2.5), no gene assigned.
- ATP + CO2 + Ammonium ⇌ ADP + Carbamoyl phosphate + 2 H+ in the cytosol. Carbamate kinase (EC 2.7.2.2), encoded by arcC [WP_004394418_1].
- CO2 + 5,10-Methylenetetrahydrofolate + NADH + Ammonium → Glycine + NAD+ + 5,6,7,8-Tetrahydrofolate in the cytosol. GLYCL 2 (EC 2.1.2.10), encoded by gcvT [WP_004396626_1].
- H+ + Nitrous oxide + NADH → H2O + NAD+ + Nitrogen in the cytosol. Nitrous oxide reductase (nadh) (EC 1.7.99.6), encoded by hcp [WP_040904198_1].
- NADH + 2 Nitric oxide + 2 O2 → H+ + NAD+ + 2 Nitrate in the cytosol. Nitric oxide dioxygenase (EC 1.14.12.17), encoded by hmpA [WP_004396922_1].
- NADPH + 2 Nitric oxide + 2 O2 → H+ + NADP+ + 2 Nitrate in the cytosol. Nitric oxide dioxygenase (EC 1.14.12.17), encoded by hmpA [WP_004396922_1].
- 2 H+ + H2O + (-)-Ureidoglycolate → CO2 + Glyoxylate + 2 Ammonium in the cytosol. Ureidoglycolate hydrolase (EC 3.5.3.19), encoded by DYH36_RS01475 [WP_004396119_1].

Genes: arcC, gcvT, hcp, hmpA, DYH36_RS01475